Adenosylcobalamin biosynthesis in Aequoribacter fuscus

Class: Cofactor biosynthesis. Proteins placed by automatic annotation (unreviewed entries).

Sub-pathway: adenosylcobalamin from cob(II)yrinate a,c-diamide
Step 2 of 7: corrinoid adenosyltransferase (EC 2.5.1.17). Genes: IMCC3088_487 (F3KZT0)
  2 cob(II)yrinate a,c diamide + reduced [electron-transfer flavoprotein] + 2 ATP = 2 adenosylcob(III)yrinate a,c-diamide + 2 triphosphate + oxidized [electron-transfer flavoprotein] + 3 H(+) [RHEA:11528]
  2 cob(II)alamin + reduced [electron-transfer flavoprotein] + 2 ATP = 2 adenosylcob(III)alamin + 2 triphosphate + oxidized [electron-transfer flavoprotein] + 3 H(+) [RHEA:28671]

Sub-pathway: precorrin-2 from uroporphyrinogen III
Step 1 of 1: uroporphyrinogen-III C-methyltransferase (EC 2.1.1.107); precorrin-2 dehydrogenase (EC 1.3.1.76); sirohydrochlorin ferrochelatase (EC 4.99.1.4). Genes: cysG (IMCC3088_1107, F3L115)
  uroporphyrinogen III + 2 S-adenosyl-L-methionine = precorrin-2 + 2 S-adenosyl-L-homocysteine + H(+) [RHEA:32459]
  precorrin-2 + NAD(+) = sirohydrochlorin + NADH + 2 H(+) [RHEA:15613]
  siroheme + 2 H(+) = sirohydrochlorin + Fe(2+) [RHEA:24360]
